MapMan bin: RNA processing > pre-mRNA splicing > U2-type-intron-specific major spliceosome > U4/U6 U5 small nuclear ribonucleoprotein particle (snRNP) > protein factor (snRNP27)
Species: Ananas comosus
Database: MapMan bin assignment (PLAZA 5.0)
Identifier: 16.2.1.5.1
Parent bin: RNA processing > pre-mRNA splicing > U2-type-intron-specific major spliceosome > U4/U6 U5 small nuclear ribonucleoprotein particle (snRNP)

Genes assigned to this bin (1):
- Aco022270
